One subsystem of AGORA2 Dorea longicatena ERR1022475, a genome-scale metabolic model of Dorea longicatena ERR1022475, version 2.01: 4 reactions and 3 genes.

1. Adenine Phosphoribosyltransferase, EC 2.4.2.7, 2.4.2.8
   Adenine + 5-Phospho-alpha-D-ribose 1-diphosphate -> AMP + Diphosphate  (cytosol)
   Genes: ERR1022475.contigs.RAST.CDS.2215

2. Guanine Phosphoribosyltransferase, EC 2.4.2.22, 2.4.2.7, 2.4.2.8
   Guanine + 5-Phospho-alpha-D-ribose 1-diphosphate -> GMP + Diphosphate  (cytosol)
   Genes: ERR1022475.contigs.RAST.CDS.2256

3. Hypoxanthine Phosphoribosyltransferase (Hypoxanthine), EC 2.4.2.8
   Hypoxanthine + 5-Phospho-alpha-D-ribose 1-diphosphate -> IMP + Diphosphate  (cytosol)
   Genes: ERR1022475.contigs.RAST.CDS.2256

4. uracil phosphoribosyltransferase, EC 2.4.2.9
   5-Phospho-alpha-D-ribose 1-diphosphate + uracil -> Diphosphate + UMP  (cytosol)
   Genes: ERR1022475.contigs.RAST.CDS.3189 and unknown gene

Genes: ERR1022475.contigs.RAST.CDS.2215, ERR1022475.contigs.RAST.CDS.2256, ERR1022475.contigs.RAST.CDS.3189

Subsystem: Nucleotide salvage pathway